EMBL GEMs Marinobacter psychrophilus 20041: Glycine, serine, alanine, and threonine metabolism
Organism: Marinobacter psychrophilus 20041
3 reactions and 4 genes.
The model file names no subsystems; reactions are grouped by the subsystem or pathway that their identifiers have in BiGG, VMH, KEGG or MetaCyc, so a group may be only a fragment of its pathway.

- L-Homoserine + NAD+ ⇌ L-Aspartate 4-semialdehyde + H+ + NADH in the cytosol. HSDx (EC 1.1.1.3), encoded by WP_048384543.1.
- L-Allo-threonine → Acetaldehyde + Glycine in the cytosol. L-allo-Threonine Aldolase (EC 4.1.2.5), encoded by WP_048384376.1 or WP_048385683.1 or WP_048388321.1.
- L-Threonine → Acetaldehyde + Glycine in the cytosol. Threonine aldolase (EC 4.1.2.5), encoded by WP_048384376.1 or WP_048385683.1 or WP_048388321.1.

Genes: WP_048384543.1, WP_048384376.1, WP_048385683.1, WP_048388321.1